Organism: Oryza sativa Japonica Group
Source: PlantRegMap (part 3 of 3)
Method: promoter motif matches that lie in conserved elements or pass the FunTFBS conservation filter

Targets with a motif in a conserved element, continued:
LOC_Os11g44260, LOC_Os03g64370, LOC_Os04g34100, LOC_Os03g22570, LOC_Os09g25460, LOC_Os07g30369, LOC_Os06g34910, LOC_Os07g47300, LOC_Os03g01770, LOC_Os01g47480, LOC_Os12g33020, LOC_Os09g30466, LOC_Os06g24500, LOC_Os03g50300, LOC_Os04g18650, LOC_Os09g10710, LOC_Os11g09080, LOC_Os03g14530, LOC_Os06g49180, LOC_Os04g01980, LOC_Os08g16780, LOC_Os06g04040, LOC_Os01g58080, LOC_Os03g38980, LOC_Os12g40460,
LOC_Os12g40279, LOC_Os03g63290, LOC_Os05g35800, ChrUn.fgenesh.gene.86, LOC_Os11g01890, LOC_Os02g38170, LOC_Os01g70330, LOC_Os03g18690, LOC_Os07g19470, LOC_Os04g38330, LOC_Os06g22140, LOC_Os10g10280, LOC_Os01g14932, LOC_Os09g25590, LOC_Os03g55770, LOC_Os01g54960, LOC_Os05g03550, LOC_Os01g10010, LOC_Os12g18770, LOC_Os04g43690, LOC_Os06g46240, LOC_Os04g31820, LOC_Os09g32430, LOC_Os04g56654, LOC_Os08g02640,
LOC_Os05g05370, LOC_Os04g53670, LOC_Os08g34960, LOC_Os07g30800, LOC_Os01g54340, LOC_Os10g36030, LOC_Os03g46450, LOC_Os02g36550, LOC_Os01g21990, LOC_Os07g31720, LOC_Os02g33460, LOC_Os09g24570, LOC_Os01g14130, LOC_Os06g45060, LOC_Os03g24520, LOC_Os01g55799, LOC_Os09g29990, LOC_Os02g02360, LOC_Os10g40010, LOC_Os04g28300, LOC_Os03g30670, LOC_Os11g32610, LOC_Os01g16900, LOC_Os01g65810, LOC_Os06g19380,
LOC_Os09g32240, LOC_Os02g02850, LOC_Os08g08740, LOC_Os01g53240, LOC_Os04g51960, LOC_Os05g23440, LOC_Os01g10490, LOC_Os01g09460, LOC_Os09g39370, LOC_Os09g04670, LOC_Os01g12690, LOC_Os07g47570, LOC_Os01g72090, LOC_Os02g48640, LOC_Os12g05770, LOC_Os02g17370, LOC_Os04g51700, LOC_Os04g38060, LOC_Os02g03810, LOC_Os05g49150, LOC_Os05g41780, LOC_Os02g21685, LOC_Os06g06910, LOC_Os01g51634, LOC_Os03g21800,
LOC_Os07g07709, LOC_Os08g08220, LOC_Os08g39060, LOC_Os03g60100, LOC_Os07g01320, LOC_Os05g04850, LOC_Os01g04350, LOC_Os02g02690, LOC_Os05g01190, LOC_Os12g09080, LOC_Os01g14070, LOC_Os04g44810, LOC_Os11g02640, LOC_Os08g20480, LOC_Os01g58754, LOC_Os02g01560, LOC_Os04g18800, LOC_Os07g38090, LOC_Os07g38160, LOC_Os08g31270, LOC_Os07g43540, LOC_Os01g66200, LOC_Os04g52800, LOC_Os10g37060, LOC_Os03g22070,
LOC_Os02g34570, LOC_Os10g33874, LOC_Os11g29810, LOC_Os02g27100, LOC_Os02g02870, LOC_Os02g10110, LOC_Os12g01820, LOC_Os05g03000, LOC_Os01g61690, LOC_Os09g24560, LOC_Os07g40790, LOC_Os04g52074, LOC_Os01g70470, LOC_Os02g57470, LOC_Os06g04150, LOC_Os02g31150, LOC_Os03g52620, LOC_Os01g73500, LOC_Os06g51160, LOC_Os07g31550, LOC_Os08g10649, LOC_Os10g35140, LOC_Os10g39590, LOC_Os03g49560, LOC_Os06g12660,
LOC_Os08g17680, LOC_Os08g34640, LOC_Os04g46170, LOC_Os09g21780, LOC_Os01g42960, LOC_Os01g36840, LOC_Os09g17620, LOC_Os01g55900, LOC_Os11g04330, LOC_Os04g56640, LOC_Os05g44390, LOC_Os02g13770, LOC_Os08g02370, LOC_Os07g43310, LOC_Os08g03450, LOC_Os10g08950, LOC_Os01g60190, LOC_Os06g45040, LOC_Os03g30460, LOC_Os01g59060, LOC_Os01g55020, LOC_Os01g50430, LOC_Os09g36950, LOC_Os09g25600, LOC_Os07g23720,
LOC_Os10g42540, LOC_Os05g06310, LOC_Os02g04480, LOC_Os03g07540, LOC_Os11g05370, LOC_Os11g34840, LOC_Os08g42170, LOC_Os04g25960, LOC_Os06g07390, LOC_Os12g37620, LOC_Os03g03930, LOC_Os12g43120, LOC_Os02g39750, LOC_Os03g03730, LOC_Os02g38340, LOC_Os01g34390, LOC_Os09g01360, LOC_Os08g08230, LOC_Os02g54500, LOC_Os05g06390, LOC_Os09g36735, LOC_Os03g62110, LOC_Os06g50170, LOC_Os03g15200, LOC_Os01g10940,
LOC_Os10g32348, LOC_Os03g56250, LOC_Os11g20689, LOC_Os03g24770, LOC_Os01g66870, LOC_Os05g39520, LOC_Os03g15120, LOC_Os02g48650, LOC_Os05g06460, LOC_Os12g34840, LOC_Os01g72730, LOC_Os01g04860, LOC_Os04g52130, LOC_Os02g58590, LOC_Os03g25820, LOC_Os01g57460, LOC_Os06g27920, LOC_Os02g03575, LOC_Os01g42990, LOC_Os01g32140, LOC_Os06g36880, LOC_Os02g33610, LOC_Os08g02390, LOC_Os03g58590, LOC_Os01g69980,
LOC_Os01g34330, LOC_Os06g04620, LOC_Os10g41360, LOC_Os01g16640, LOC_Os10g34990, LOC_Os01g62820, LOC_Os04g31870, LOC_Os03g42480, LOC_Os03g26440, LOC_Os02g56210, LOC_Os12g23150, ChrUn.fgenesh.gene.85, LOC_Os03g17070, LOC_Os02g19860, LOC_Os03g19500, LOC_Os07g36170, LOC_Os09g13600, LOC_Os02g43380, LOC_Os08g41350, LOC_Os12g32280, LOC_Os03g42060, LOC_Os01g45390, LOC_Os02g03620, LOC_Os01g20800, LOC_Os07g09530,
LOC_Os12g31840, LOC_Os05g03830, LOC_Os11g37990, LOC_Os01g03650, LOC_Os11g01180, LOC_Os02g52880, LOC_Os01g09750, LOC_Os05g32070, LOC_Os07g46440, LOC_Os02g04260, LOC_Os06g11180, LOC_Os03g54890, LOC_Os01g47190, LOC_Os01g27880, LOC_Os12g07830, LOC_Os06g41520, LOC_Os06g18160, LOC_Os03g04960, LOC_Os06g47290, LOC_Os04g52060, LOC_Os10g07544, LOC_Os05g32170, LOC_Os05g08590, LOC_Os01g52880, LOC_Os04g35200,
LOC_Os03g60750, LOC_Os03g08800, LOC_Os04g24520, LOC_Os06g17920, LOC_Os09g28760, LOC_Os02g44850, LOC_Os06g10420, LOC_Os05g41530, LOC_Os06g16450, LOC_Os02g41780, LOC_Os06g30020, LOC_Os02g57210, LOC_Os03g10590, LOC_Os06g47834, LOC_Os05g45610, LOC_Os04g36720, LOC_Os04g50660, LOC_Os08g13850, LOC_Os09g34000, LOC_Os08g28090, LOC_Os01g72550, LOC_Os04g41280, LOC_Os07g09620, LOC_Os03g13030, LOC_Os03g03420,
LOC_Os02g51100, LOC_Os12g09640, LOC_Os11g41540, LOC_Os07g23244, LOC_Os05g05260, LOC_Os02g49810, LOC_Os01g27390, LOC_Os04g51900, LOC_Os12g37640, LOC_Os09g31482, LOC_Os03g40180, LOC_Os04g01910, LOC_Os03g43420, LOC_Os01g53180, LOC_Os05g13960, LOC_Os01g11260, LOC_Os01g42490, LOC_Os04g35760, LOC_Os02g43010, LOC_Os01g68710, LOC_Os07g46150, LOC_Os12g37720, LOC_Os08g05530, LOC_Os07g44190, LOC_Os01g09310,
LOC_Os02g41480, LOC_Os02g46700, LOC_Os07g28800, LOC_Os03g53780, LOC_Os02g55250, LOC_Os03g10224, LOC_Os12g09290, LOC_Os05g49790, LOC_Os02g06440, LOC_Os07g39800, LOC_Os06g29430, LOC_Os03g59670, LOC_Os07g10610, LOC_Os12g31480, LOC_Os08g25090, LOC_Os01g47270, LOC_Os07g13940, LOC_Os10g17740, LOC_Os06g42210, LOC_Os01g58500, LOC_Os04g49500, LOC_Os08g35470, LOC_Os04g02690, LOC_Os12g41715, LOC_Os12g31380,
LOC_Os03g15290, LOC_Os04g40880, LOC_Os08g12850, LOC_Os11g09140, LOC_Os04g17730, LOC_Os03g37460, LOC_Os06g14750, LOC_Os03g62480, LOC_Os03g51200, LOC_Os01g06400, LOC_Os04g36850, LOC_Os06g13650, LOC_Os03g30870, LOC_Os01g42740, LOC_Os01g69020, LOC_Os10g42100, LOC_Os08g43300, LOC_Os07g36830, LOC_Os01g08970, LOC_Os01g49460, LOC_Os01g61830, LOC_Os12g07670, LOC_Os09g14680, LOC_Os09g28560, LOC_Os03g10220,
LOC_Os04g54420, LOC_Os10g38920, LOC_Os01g64900, LOC_Os12g04934, LOC_Os08g14490, LOC_Os03g27770, LOC_Os02g39320, LOC_Os01g29760, LOC_Os06g43060, LOC_Os04g54850, LOC_Os04g35090, LOC_Os06g41050, LOC_Os01g05850, LOC_Os07g10540, LOC_Os01g53060, LOC_Os02g38190, LOC_Os09g28019, LOC_Os03g23020, LOC_Os02g06560, LOC_Os04g33720, LOC_Os05g06014, LOC_Os03g55090, LOC_Os03g15910, LOC_Os02g08190, LOC_Os09g30310,
LOC_Os06g03676, LOC_Os02g06500, LOC_Os03g50090, LOC_Os04g39260, LOC_Os11g07500, LOC_Os02g50400, LOC_Os02g11030, LOC_Os07g31340, LOC_Os02g47140, LOC_Os06g05740, LOC_Os05g43180, LOC_Os09g38755, LOC_Os11g02200, LOC_Os03g09150, LOC_Os02g28040, LOC_Os01g62650, LOC_Os09g15810, LOC_Os05g48200, LOC_Os08g44240, LOC_Os09g35690, LOC_Os02g48122, LOC_Os02g09150, LOC_Os03g52794, LOC_Os03g46530, LOC_Os04g35650,
LOC_Os02g36000, LOC_Os04g41020, LOC_Os04g22060, LOC_Os04g36600, LOC_Os08g25390, LOC_Os01g59090, LOC_Os02g15740, LOC_Os04g02670, LOC_Os06g09930, LOC_Os04g39970, LOC_Os03g57460, LOC_Os02g35580, LOC_Os06g50090, LOC_Os03g40700, LOC_Os02g18620, LOC_Os03g63550, LOC_Os10g10500, LOC_Os12g16640, LOC_Os12g30555, LOC_Os12g30620, LOC_Os03g19760, LOC_Os12g38650, LOC_Os07g43600, LOC_Os08g02410, LOC_Os05g05840,
LOC_Os12g42210, LOC_Os10g28580, LOC_Os12g04424, LOC_Os12g17550, LOC_Os04g51680, LOC_Os07g05700, LOC_Os07g05110, LOC_Os11g01390, LOC_Os02g54780, LOC_Os02g03070, LOC_Os02g44470, LOC_Os11g36550, LOC_Os03g18980, LOC_Os09g39550, LOC_Os02g06880, LOC_Os07g26740, LOC_Os08g40250, LOC_Os03g46190, LOC_Os04g33210, LOC_Os09g16070, LOC_Os01g69210, LOC_Os08g26544, LOC_Os01g07370, LOC_Os03g55450, LOC_Os09g09460,
LOC_Os06g12680, LOC_Os10g32780, LOC_Os12g24170, LOC_Os10g41190, LOC_Os04g20930, LOC_Os01g41600, LOC_Os05g49030, LOC_Os06g37070, LOC_Os05g49130, LOC_Os08g34270, LOC_Os02g42200, LOC_Os11g36700, LOC_Os07g47370, LOC_Os10g42500, LOC_Os02g14620, LOC_Os06g36040, LOC_Os01g05860, LOC_Os12g12170, LOC_Os04g01600, LOC_Os02g35220, LOC_Os07g31850, LOC_Os04g32300, LOC_Os03g18410, LOC_Os08g02080, LOC_Os10g28790,
LOC_Os02g39600, LOC_Os03g54980, LOC_Os12g23520, LOC_Os01g64380, LOC_Os01g43260, LOC_Os05g06360, LOC_Os11g01880, LOC_Os12g38300, LOC_Os08g34130, LOC_Os01g55090, LOC_Os10g09560, LOC_Os04g17130, LOC_Os12g29350, LOC_Os03g52840, LOC_Os07g06070, LOC_Os03g60910, LOC_Os02g53340, LOC_Os07g37570, LOC_Os10g32920, LOC_Os01g17010, LOC_Os03g50620, LOC_Os05g04160, LOC_Os06g04600, LOC_Os10g11340, LOC_Os02g46120,
LOC_Os03g47930, LOC_Os01g13680, LOC_Os03g58430, LOC_Os01g65330, LOC_Os03g49210, LOC_Os03g33570, LOC_Os02g57020, LOC_Os10g30070, LOC_Os02g03140, LOC_Os05g31480, LOC_Os05g50360, LOC_Os03g22700, LOC_Os11g05556, LOC_Os03g61550, LOC_Os11g33330, LOC_Os01g49350, LOC_Os07g32900, LOC_Os05g36140, LOC_Os02g43490, LOC_Os04g26890, LOC_Os07g37220, LOC_Os04g58130, LOC_Os03g05800, LOC_Os06g49530, LOC_Os04g44760,
LOC_Os01g08580, LOC_Os04g53612, LOC_Os01g54870, LOC_Os06g07480, LOC_Os10g36360, LOC_Os12g04980, LOC_Os03g13760, LOC_Os10g13800, LOC_Os03g61130, LOC_Os09g03580, LOC_Os01g04020, LOC_Os03g24160, LOC_Os07g44940, LOC_Os06g07860, LOC_Os03g26080, LOC_Os10g41790, LOC_Os03g53280, LOC_Os01g27050, LOC_Os02g09500, LOC_Os08g45190, LOC_Os01g53810, LOC_Os02g12600, LOC_Os12g37730, LOC_Os01g46870, LOC_Os12g30000,
LOC_Os02g39155, LOC_Os01g10460, LOC_Os12g29670, LOC_Os08g35060, LOC_Os02g02350, LOC_Os02g43310, LOC_Os05g07632, LOC_Os03g17590, LOC_Os05g37050, LOC_Os10g42860, LOC_Os04g38000, LOC_Os10g25210, LOC_Os05g03020, LOC_Os04g10690, LOC_Os09g39590, LOC_Os06g15600, LOC_Os03g50070, LOC_Os03g62070, LOC_Os04g43140, LOC_Os04g11956, LOC_Os03g10460, LOC_Os02g42470, LOC_Os06g09660, LOC_Os10g26670, LOC_Os11g27530,
LOC_Os02g46720, LOC_Os08g12630, LOC_Os06g34350, LOC_Os11g16560, LOC_Os02g43870, LOC_Os08g09180, LOC_Os02g21090, LOC_Os04g52420, LOC_Os08g28200, LOC_Os09g30410, LOC_Os03g63554, LOC_Os02g44200, LOC_Os01g01110, LOC_Os05g04940, LOC_Os02g45090, LOC_Os03g62680, LOC_Os07g43980, LOC_Os11g06000, LOC_Os08g11310, LOC_Os04g44290, LOC_Os01g66560, LOC_Os03g29830, LOC_Os02g57050, LOC_Os09g27620, LOC_Os01g49340,
LOC_Os05g51790, LOC_Os05g47830, LOC_Os10g04750, LOC_Os07g01760, LOC_Os12g37890, LOC_Os03g10360, LOC_Os12g22690, LOC_Os02g56740, LOC_Os02g48660, LOC_Os10g42439, LOC_Os07g44320, LOC_Os03g15180, LOC_Os10g40200, LOC_Os03g64350, LOC_Os06g01270, LOC_Os03g21020, LOC_Os01g12470, LOC_Os04g51240, LOC_Os02g58410, LOC_Os09g25314, LOC_Os05g05560, LOC_Os04g38480, LOC_Os02g03440, LOC_Os03g03870, LOC_Os01g42800,
LOC_Os09g10620, LOC_Os04g48330, LOC_Os03g24430, LOC_Os05g09640, LOC_Os07g41570, LOC_Os07g38100, LOC_Os06g30980, LOC_Os02g43840, LOC_Os08g07020, LOC_Os03g24290, LOC_Os12g01690, LOC_Os02g25020, LOC_Os02g54290, LOC_Os01g13670, LOC_Os04g48840, LOC_Os02g48790, LOC_Os02g30100, LOC_Os08g16570, LOC_Os03g49450, LOC_Os07g34730, LOC_Os02g48690, LOC_Os08g29390, LOC_Os07g02120, LOC_Os02g10220, LOC_Os06g36940,
LOC_Os01g58510, LOC_Os02g35450, LOC_Os04g46110, LOC_Os02g24740, LOC_Os03g59350, LOC_Os06g47930, LOC_Os07g46600, LOC_Os01g19470, LOC_Os03g44530, LOC_Os06g47830, LOC_Os10g05050, LOC_Os02g36530, LOC_Os11g01410, LOC_Os04g51770, LOC_Os01g10100, LOC_Os01g40670, LOC_Os02g03760, LOC_Os02g49360, LOC_Os04g44710, LOC_Os07g47780, LOC_Os06g12530, LOC_Os08g06230, LOC_Os06g08250, LOC_Os03g55730, LOC_Os03g13770,
LOC_Os04g10360, LOC_Os07g12320, LOC_Os01g59720, LOC_Os10g30870, LOC_Os07g02950, LOC_Os10g01060, LOC_Os03g08410, LOC_Os12g37400, LOC_Os06g35620, LOC_Os07g38290, LOC_Os06g16980, LOC_Os10g36260, LOC_Os08g11660, LOC_Os04g59460, LOC_Os11g25920, LOC_Os02g03580, LOC_Os02g30050, LOC_Os03g44500, LOC_Os06g40850, LOC_Os03g39370, LOC_Os03g59730, LOC_Os05g45280, LOC_Os04g42600, LOC_Os01g45350, LOC_Os09g38540,
LOC_Os05g50840, LOC_Os11g36940, LOC_Os10g35190, LOC_Os01g07430, LOC_Os02g11950, LOC_Os01g72930, LOC_Os02g25580, LOC_Os03g40070, LOC_Os03g20190, LOC_Os07g02960, LOC_Os02g40410, LOC_Os03g57870, LOC_Os08g20020, LOC_Os07g36090, LOC_Os05g36900, LOC_Os07g46520, LOC_Os01g11980, LOC_Os04g36050, LOC_Os04g56900, LOC_Os07g06460, LOC_Os09g21230, LOC_Os01g65320, LOC_Os06g08500, LOC_Os02g35170, LOC_Os06g20030,
LOC_Os12g25440, LOC_Os12g01420, LOC_Os09g28810, LOC_Os02g39170, LOC_Os11g35870, LOC_Os05g38500, LOC_Os05g41720, LOC_Os01g46440, LOC_Os06g30400, LOC_Os11g43620, LOC_Os05g13530, LOC_Os09g32200, LOC_Os04g44110, LOC_Os03g60920, LOC_Os02g56219, LOC_Os02g09940, LOC_Os07g30010, LOC_Os02g10930, LOC_Os01g42140, LOC_Os11g44430, LOC_Os02g13900, LOC_Os01g15260, LOC_Os06g23810, LOC_Os03g04260, LOC_Os07g31430,
LOC_Os12g36980, LOC_Os04g35260, LOC_Os02g16560, LOC_Os03g10790, LOC_Os03g30800, LOC_Os01g72850, LOC_Os02g04270, LOC_Os06g44980, LOC_Os04g31190, LOC_Os04g33710, LOC_Os07g44700, LOC_Os01g54900, LOC_Os10g40324, LOC_Os01g55960, LOC_Os08g03420, LOC_Os12g39130, LOC_Os02g07240, LOC_Os06g03500, LOC_Os12g39650, LOC_Os03g61019, LOC_Os05g19280, LOC_Os03g30770, LOC_Os06g06740, LOC_Os03g45910, LOC_Os04g39650,
LOC_Os01g73550, LOC_Os07g08160, LOC_Os01g12800, LOC_Os03g26840, LOC_Os06g43850, LOC_Os05g50480, LOC_Os03g24560, LOC_Os10g32980, LOC_Os02g58300, LOC_Os12g41670, LOC_Os01g03020, LOC_Os01g62210, LOC_Os10g39110, LOC_Os06g46540, LOC_Os12g42140, LOC_Os05g01470, LOC_Os01g59520, LOC_Os03g55330, LOC_Os11g04060, LOC_Os07g44050, LOC_Os04g24530, LOC_Os03g08690, LOC_Os03g30160, LOC_Os05g01994, LOC_Os10g08850,
LOC_Os08g25830, LOC_Os11g13420, LOC_Os05g32330, LOC_Os05g49350, LOC_Os01g72220, LOC_Os01g67770, LOC_Os06g25420, LOC_Os03g49524, LOC_Os09g29350, LOC_Os10g41440, LOC_Os03g22330, LOC_Os03g03610, LOC_Os03g08850, LOC_Os09g12620, LOC_Os11g45030, LOC_Os11g06860, LOC_Os02g07740, LOC_Os02g09890, LOC_Os12g05620, LOC_Os01g42710, LOC_Os10g40060, LOC_Os09g12500, LOC_Os10g39710, LOC_Os07g40930, LOC_Os03g21900,
LOC_Os06g36160, LOC_Os01g61680, LOC_Os10g40410, LOC_Os02g07350, LOC_Os11g03450, LOC_Os10g26859, LOC_Os01g61320, LOC_Os03g37730, LOC_Os03g44300, LOC_Os04g46380, LOC_Os06g12050, LOC_Os02g10490, LOC_Os01g53940, LOC_Os02g38050, LOC_Os04g04320, LOC_Os01g36600, LOC_Os06g45660, LOC_Os04g40750, LOC_Os01g01030, LOC_Os01g16340, LOC_Os05g51810, LOC_Os03g18480, LOC_Os08g25380, LOC_Os08g25770, LOC_Os09g31990,
LOC_Os03g17450, LOC_Os01g47780, LOC_Os11g10840, LOC_Os12g06650, LOC_Os04g58780, LOC_Os02g38029, LOC_Os02g35240, LOC_Os08g14360, LOC_Os03g59400, LOC_Os03g52450, LOC_Os12g39070, LOC_Os02g54580, LOC_Os08g15170, LOC_Os04g44060, LOC_Os12g42260, LOC_Os07g41260, LOC_Os02g56540, LOC_Os04g51630, LOC_Os01g12710, LOC_Os06g42810, LOC_Os07g28840, LOC_Os02g35880, LOC_Os12g32374, LOC_Os04g33840, LOC_Os02g36360,
LOC_Os01g66240, LOC_Os06g41910, LOC_Os08g05880, LOC_Os05g35170, LOC_Os08g41740, LOC_Os01g56870, LOC_Os05g33460, LOC_Os05g40180, LOC_Os03g43410, LOC_Os01g56969, LOC_Os02g35530, LOC_Os05g25560, LOC_Os08g07830, LOC_Os01g36390, LOC_Os07g37680, LOC_Os03g20750, LOC_Os09g02530, LOC_Os01g62670, LOC_Os09g07120, LOC_Os12g13150, LOC_Os02g52460, LOC_Os02g19430, LOC_Os01g40980, LOC_Os03g07370, LOC_Os02g03730,
LOC_Os06g46870, LOC_Os03g36960, LOC_Os04g39050, LOC_Os10g30620, LOC_Os07g06410, LOC_Os05g22970, LOC_Os01g12460, LOC_Os06g36170, LOC_Os06g11330, LOC_Os01g58220, LOC_Os10g26650, LOC_Os07g35720, LOC_Os08g37630, LOC_Os08g41420, LOC_Os03g10820, LOC_Os02g54540, LOC_Os10g37880, LOC_Os12g40770, LOC_Os01g14040, LOC_Os03g53270, LOC_Os06g27860, LOC_Os06g37190, LOC_Os01g70690, LOC_Os03g51520, LOC_Os01g32964,
LOC_Os03g55784, LOC_Os11g02800, LOC_Os04g53440, LOC_Os08g06240, LOC_Os02g44102, LOC_Os11g06930, LOC_Os03g19020, LOC_Os04g50212, LOC_Os04g36859, LOC_Os08g43080, LOC_Os08g36410, LOC_Os08g42950, LOC_Os07g41660, LOC_Os05g03865, LOC_Os04g14510, LOC_Os08g37940, LOC_Os05g28490, LOC_Os05g50700, LOC_Os06g11420, LOC_Os03g50110, LOC_Os02g02950, LOC_Os02g16790, LOC_Os02g43912, LOC_Os01g73230, LOC_Os03g11400,
LOC_Os01g41250, LOC_Os01g08300, LOC_Os07g38150, LOC_Os10g30100, LOC_Os02g53110, LOC_Os08g09200, LOC_Os03g09220, LOC_Os01g06000, LOC_Os06g07090, LOC_Os03g62230, LOC_Os08g34740, LOC_Os05g46040, LOC_Os01g07880, LOC_Os02g40830, LOC_Os07g09590, LOC_Os01g59630, LOC_Os07g42324, LOC_Os01g07590, LOC_Os07g03368, LOC_Os06g08760, LOC_Os12g10200, LOC_Os06g13580, LOC_Os08g17110, LOC_Os12g03170, LOC_Os11g07070,
LOC_Os09g07390, LOC_Os10g33680, LOC_Os08g38320, LOC_Os02g56565, LOC_Os07g37850, LOC_Os06g19730, LOC_Os05g50220, LOC_Os02g09530, LOC_Os09g26580, LOC_Os10g02509, LOC_Os04g44540, LOC_Os03g63540, LOC_Os02g43600, LOC_Os01g18880, LOC_Os01g09510, LOC_Os04g53330, LOC_Os08g23460, LOC_Os04g50760, LOC_Os09g31140, LOC_Os02g46710, LOC_Os02g43710, LOC_Os01g54890, LOC_Os12g08820, LOC_Os05g23600, LOC_Os02g53440,
LOC_Os01g73620, LOC_Os04g52580, LOC_Os02g07770, LOC_Os12g33580, LOC_Os07g26640, LOC_Os09g09450, LOC_Os02g19850, LOC_Os08g23730, LOC_Os04g32870, LOC_Os09g38340, LOC_Os01g57620, LOC_Os01g16510, LOC_Os11g06750, LOC_Os04g40850, LOC_Os05g43880, LOC_Os02g40420, LOC_Os07g39290, LOC_Os05g34730, LOC_Os04g04310, LOC_Os12g41930, LOC_Os05g43680, LOC_Os01g57900, LOC_Os03g06070, LOC_Os05g09360, LOC_Os03g11220,
LOC_Os02g49650, LOC_Os02g32040, LOC_Os09g36180, LOC_Os01g54990, LOC_Os03g54880, LOC_Os02g58200, LOC_Os06g05640, LOC_Os04g31804, LOC_Os02g29480, LOC_Os04g57140, LOC_Os09g34190, LOC_Os02g16500, LOC_Os09g32190, LOC_Os03g01330, LOC_Os04g38930, LOC_Os02g35890, LOC_Os04g04030, LOC_Os01g33490, LOC_Os06g44100, LOC_Os01g39870, LOC_Os03g59540, LOC_Os10g34884, LOC_Os02g45110, LOC_Os08g39480, LOC_Os02g55140,
LOC_Os02g07420, LOC_Os06g50910, LOC_Os07g05210, LOC_Os03g10420, LOC_Os01g71262, LOC_Os03g60400, ChrUn.fgenesh.gene.27, LOC_Os01g63910, LOC_Os05g45580, LOC_Os04g47640, LOC_Os06g22070, LOC_Os11g19690, LOC_Os09g35670, LOC_Os12g34419, LOC_Os03g56590, LOC_Os02g13330, LOC_Os03g14915, LOC_Os03g53080, LOC_Os09g12600, LOC_Os07g08180, LOC_Os03g12790, LOC_Os08g05560, LOC_Os01g09500, LOC_Os03g13480, LOC_Os12g07190,
LOC_Os06g15330, LOC_Os01g10290, LOC_Os03g07330, LOC_Os01g06390, LOC_Os05g47630, LOC_Os09g39810, LOC_Os01g57910, LOC_Os08g31700, LOC_Os11g07510, LOC_Os12g34380, LOC_Os08g32600, LOC_Os01g16100, LOC_Os08g44040, LOC_Os10g23840, LOC_Os03g14710, LOC_Os11g20500, LOC_Os12g04000, LOC_Os03g10200, LOC_Os03g06670, LOC_Os08g38160, LOC_Os09g25040, LOC_Os02g46360, LOC_Os03g59550, LOC_Os07g38630, LOC_Os03g57190,
LOC_Os01g07000, LOC_Os02g52770, LOC_Os03g13550, LOC_Os05g39990, LOC_Os10g02920, LOC_Os06g50154, LOC_Os02g17990, LOC_Os05g15360, LOC_Os01g61530, LOC_Os04g34170, LOC_Os11g08940, LOC_Os07g33370, LOC_Os09g38750, LOC_Os12g40180, LOC_Os07g44100, LOC_Os03g55340, LOC_Os03g60520, LOC_Os11g06590, LOC_Os12g08150, LOC_Os03g46052, LOC_Os10g32880, LOC_Os03g18470, LOC_Os08g20610, LOC_Os03g56620, LOC_Os12g04130,
LOC_Os02g52820, LOC_Os01g04600, LOC_Os03g21220, LOC_Os03g11890, LOC_Os01g51170, LOC_Os01g01369, LOC_Os01g58470, LOC_Os11g11340, LOC_Os10g39190, LOC_Os09g30330, LOC_Os05g32270, LOC_Os03g52570, LOC_Os09g39594, LOC_Os05g41300, LOC_Os02g07060, LOC_Os07g02140, LOC_Os01g18440, LOC_Os11g13710, LOC_Os02g35160, LOC_Os06g44870, LOC_Os11g29400, LOC_Os06g42280, LOC_Os01g56990, LOC_Os06g05090, LOC_Os02g58010,
LOC_Os04g37520, LOC_Os01g43170, LOC_Os03g20690, LOC_Os02g55120, LOC_Os02g01740, LOC_Os08g05140, LOC_Os01g64920, LOC_Os01g57370, LOC_Os05g16250, LOC_Os02g39730, LOC_Os11g01594, LOC_Os10g30590, LOC_Os03g59020, LOC_Os01g12310, LOC_Os03g06210, LOC_Os02g28465, LOC_Os02g29400, LOC_Os03g14260, LOC_Os11g08980, LOC_Os01g52060, LOC_Os03g06340, LOC_Os04g01520, LOC_Os01g64780, LOC_Os07g03260, LOC_Os07g23710,
LOC_Os07g03418, LOC_Os01g40640, LOC_Os01g31570, LOC_Os07g39430, LOC_Os04g43164, LOC_Os09g08150, LOC_Os09g36230, LOC_Os12g08210, LOC_Os06g07620, LOC_Os02g46210, LOC_Os11g31100, LOC_Os03g07910, LOC_Os06g45070, LOC_Os03g11450, LOC_Os05g28750, LOC_Os08g43410, LOC_Os06g15995, LOC_Os02g50320, LOC_Os03g09310, LOC_Os05g06840, LOC_Os03g46200, LOC_Os01g12464, LOC_Os07g05190, LOC_Os05g44020, LOC_Os02g54710,
LOC_Os12g16320, LOC_Os06g01370, LOC_Os03g51840, LOC_Os01g42370, LOC_Os11g10330, LOC_Os07g05680, LOC_Os07g40320, LOC_Os03g44880, LOC_Os09g19880, LOC_Os03g17520, LOC_Os07g33630, LOC_Os01g73234, LOC_Os03g59310, LOC_Os12g29300, LOC_Os06g10940, LOC_Os02g56960, LOC_Os05g40030, LOC_Os03g39380, LOC_Os01g32710, LOC_Os01g14960, LOC_Os08g03390, LOC_Os02g50000, LOC_Os05g42230, LOC_Os03g15550, LOC_Os09g36100,
LOC_Os06g10220, LOC_Os06g17880, LOC_Os07g02780, LOC_Os01g56910, LOC_Os03g21980, LOC_Os01g74520, LOC_Os09g29420, LOC_Os09g36890, ChrSy.fgenesh.gene.47, LOC_Os01g64790, LOC_Os01g61210, LOC_Os01g71980, LOC_Os01g63460, LOC_Os06g14406, LOC_Os06g37640, LOC_Os05g03200, LOC_Os07g02460, LOC_Os12g34500, LOC_Os01g07320, LOC_Os06g20620, LOC_Os09g32250, LOC_Os08g37320, LOC_Os03g56300, LOC_Os04g14860, LOC_Os03g22180,
LOC_Os09g25580, LOC_Os06g36250, LOC_Os11g39800, LOC_Os01g05140, LOC_Os02g49960, LOC_Os01g72980, LOC_Os08g16910, LOC_Os05g44160, LOC_Os03g45410, LOC_Os07g04530, LOC_Os09g31280, LOC_Os05g37910, LOC_Os12g01580, LOC_Os03g50780, LOC_Os06g10810, LOC_Os09g34214, LOC_Os01g06470, LOC_Os04g39770, LOC_Os10g36610, LOC_Os01g51230, LOC_Os02g57540, LOC_Os10g40490, LOC_Os02g02290, LOC_Os09g34130, LOC_Os10g41000,
LOC_Os02g43810, LOC_Os03g11200, LOC_Os07g33330, LOC_Os04g33480, LOC_Os10g33770, LOC_Os06g48750, LOC_Os02g35720, LOC_Os03g09920, LOC_Os05g25070, LOC_Os06g36000, LOC_Os06g48290, LOC_Os06g09830, LOC_Os03g19580, LOC_Os12g38670, LOC_Os02g13555, LOC_Os07g38010, LOC_Os06g22120, LOC_Os02g33720, LOC_Os04g42430, LOC_Os02g33860, LOC_Os03g07290, LOC_Os02g04170, LOC_Os04g34970, LOC_Os04g44400, LOC_Os02g53260,
LOC_Os12g30560, LOC_Os08g41370, LOC_Os08g38610, LOC_Os07g30860, LOC_Os01g34080, LOC_Os07g47640, LOC_Os08g34870, LOC_Os05g22670, LOC_Os01g03940, LOC_Os04g41580, LOC_Os02g05500, LOC_Os08g34910, LOC_Os03g43850, LOC_Os09g32025, LOC_Os06g44150, LOC_Os10g35160, LOC_Os05g47850, LOC_Os03g15590, LOC_Os03g50420, LOC_Os09g35960, LOC_Os01g66710, LOC_Os03g49200, LOC_Os11g08970, LOC_Os03g35920, LOC_Os01g14110,
LOC_Os04g45810, LOC_Os04g43370, LOC_Os02g48670, LOC_Os11g31630, LOC_Os09g27980, LOC_Os02g58090, LOC_Os06g06730, LOC_Os10g35000, LOC_Os11g45250, LOC_Os09g39180, LOC_Os01g14360, LOC_Os01g07080, LOC_Os01g55890, LOC_Os02g51740, LOC_Os05g50160, LOC_Os07g27650, LOC_Os11g37070, LOC_Os11g05120, LOC_Os06g22390, LOC_Os11g06030, LOC_Os01g73110, LOC_Os03g32090, LOC_Os07g30469, LOC_Os08g37780, LOC_Os12g32284,
LOC_Os03g07340, LOC_Os01g08510, LOC_Os05g46260, LOC_Os01g62040, LOC_Os01g48810, LOC_Os11g25030, LOC_Os06g07474, LOC_Os05g48260, LOC_Os03g10060, LOC_Os10g30860, LOC_Os03g53350, LOC_Os05g06110, LOC_Os05g40300, LOC_Os07g32440, LOC_Os05g03070, LOC_Os07g30154, LOC_Os03g11770, LOC_Os01g10320, LOC_Os04g20630, LOC_Os02g01760, LOC_Os02g03860, LOC_Os03g21480, LOC_Os09g25050, LOC_Os11g09070, LOC_Os10g19190,
LOC_Os03g62420, LOC_Os02g46090, LOC_Os04g58720, LOC_Os01g45200, LOC_Os05g11810, LOC_Os02g03910, LOC_Os10g35170, LOC_Os02g36860, LOC_Os08g34750, LOC_Os01g22490, LOC_Os06g01960, LOC_Os06g22130, LOC_Os06g40200, LOC_Os09g25640, LOC_Os01g65940, LOC_Os07g11440, LOC_Os04g57370, LOC_Os05g46280, LOC_Os11g01210, LOC_Os08g36550, LOC_Os03g11020, LOC_Os02g28460, LOC_Os01g68440, LOC_Os11g35810, LOC_Os02g58510

Regulon: LOC_Os04g46240 targets
Family: ERF
